Fatty acid biosynthesis in Polynucleobacter hirudinilacicola

Class: Lipid metabolism. Proteins placed by automatic annotation (unreviewed entries).

Member: enoyl-[acyl-carrier-protein] reductase (NADH) (EC 1.3.1.9). Genes: B6A14_09540 (A0A210RYC0)
  a 2,3-saturated acyl-[ACP] + NAD(+) = a (2E)-enoyl-[ACP] + NADH + H(+) [RHEA:10240]
Member: beta-ketoacyl-[acyl-carrier-protein] synthase III (EC 2.3.1.180). Genes: fabH (B6A14_03630, A0A210RZ71)
  malonyl-[ACP] + acetyl-CoA + H(+) = 3-oxobutanoyl-[ACP] + CO2 + CoA [RHEA:12080]
Member: 3-oxoacyl-[acyl-carrier-protein] reductase (EC 1.1.1.100). Genes: fabG (B6A14_03640, A0A210RZH5)
  a (3R)-hydroxyacyl-[ACP] + NADP(+) = a 3-oxoacyl-[ACP] + NADPH + H(+) [RHEA:17397]
Member: beta-ketoacyl-[acyl-carrier-protein] synthase I (EC 2.3.1.41); beta-ketoacyl-[acyl-carrier-protein] synthase II (EC 2.3.1.179). Genes: B6A14_03650 (A0A210RZA0)
  a fatty acyl-[ACP] + malonyl-[ACP] + H(+) = a 3-oxoacyl-[ACP] + holo-[ACP] + CO2 [RHEA:22836]
  (9Z)-hexadecenoyl-[ACP] + malonyl-[ACP] + H(+) = 3-oxo-(11Z)-octadecenoyl-[ACP] + holo-[ACP] + CO2 [RHEA:55040]
Other members. Genes: B6A14_02660 (A0A210RYQ8), acpP (B6A14_03645, A0A210RZ88), B6A14_04135 (A0A210RZG3)
